# Rab3d
Organism: Rattus norvegicus (translated from human by orthology)
Evidence: text mining, prediction, high-throughput screens or automatic expansion of pathway diagrams; not curated as such by hand
Identifier: Q63942
Protein name: GTP-binding protein Rab-3D

Text-mined or predicted regulation:
- Transcription factors without a cited paper, each regulates transcription of Rab3d: A0A8I5ZMQ8, A6KC47, Hnf4a, Runx1, Tfap2c [PAZAR, DoRothEA confidence D]; Cebpz, Sp2 [ReMap, DoRothEA confidence D]; Foxa1 [ENCODE-proximal, PAZAR, DoRothEA confidence D]